RNA processing > RNA surveillance > mRNA deadenylation-dependent decay > mRNA deadenylation
Setaria italica, MapMan bin assignment (PLAZA 5.0)

Identifier: 16.4.2.1
Parent bin: RNA processing > RNA surveillance > mRNA deadenylation-dependent decay
Child terms with annotated genes: RNA processing > RNA surveillance > mRNA deadenylation-dependent decay > mRNA deadenylation > poly(A)-specific ribonuclease (PARN) (1); RNA processing > RNA surveillance > mRNA deadenylation-dependent decay > mRNA deadenylation > CCR4-NOT complex (10)

RNA processing > RNA surveillance > mRNA deadenylation-dependent decay > mRNA deadenylation > poly(A)-specific ribonuclease (PARN) (1):
Seita.7G129800

RNA processing > RNA surveillance > mRNA deadenylation-dependent decay > mRNA deadenylation > CCR4-NOT complex (10):
Seita.9G577600, Seita.9G260900, Seita.9G152800, Seita.9G527700, Seita.6G218300, Seita.3G200000, Seita.9G325500, Seita.5G147300, Seita.1G342100, Seita.6G218200
